Organism: Candidatus Bipolaricaulis anaerobius, genome GCF_900465355.1 (Other_Bacteria); 1 of 11 orthologous groups of one pathway present.

- ThiL, Thiamine monophosphate kinase (COG0611; EC 2.7.4.16): BARAN1_RS04605 (WP_157959477.1, 340 aa)
Not found in this genome: ThiC (COG0422), ThiD (COG0351), ThiS (COG2104), ThiE (COG0352), ThiI (COG0301), ThiG (COG2022), ThiH (COG1060), ThiM (COG2145), ThiN (COG1564), ThiR (COG1992)

Pathway or system: Thiamine biosynthesis.
